Organism: Coleophoma cylindrospora. Proteins placed by automatic annotation (unreviewed entries).

Member: 4-hydroxybenzoate polyprenyltransferase (EC 2.5.1.39). Genes: BP6252_03143 (A0A3D8S7G9)
  an all-trans-polyprenyl diphosphate + 4-hydroxybenzoate = a 4-hydroxy-3-(all-trans-polyprenyl)benzoate + diphosphate [RHEA:44504]

Pathway: terpenoid biosynthesis (secondary metabolite biosynthesis) in Coleophoma cylindrospora.
